Pyridoxal phosphate biosynthesis in Pullulanibacillus KACC 23026

Genome GCF_029094525.1 (Bacilli); 5 of 8 orthologous groups present.

- PdxB, 4-phosphoerythronate dehydrogenase (COG1052; EC 1.1.1.290): PU629_RS17070 (WP_275281245.1, 327 aa)
  4-phospho-D-erythronate + NAD(+) = (R)-3-hydroxy-2-oxo-4-phosphooxybutanoate + NADH + H(+)
- dxs, Deoxyxylulose-5-phosphate synthase (COG1154; EC 2.2.1.7): PU629_RS08170 (WP_275283782.1, 633 aa)
  D-glyceraldehyde 3-phosphate + pyruvate + H(+) = 1-deoxy-D-xylulose 5-phosphate + CO2
- pdxA, 4-hydroxy-L-threonine phosphate dehydrogenase PdxA (COG1995; EC 1.1.1.262): PU629_RS03620 (WP_275282916.1, 333 aa)
  4-(phosphooxy)-L-threonine + NAD(+) = 3-amino-2-oxopropyl phosphate + CO2 + NADH
- SNZ1, Pyridoxal 5'-phosphate synthase subunit PdxS (COG0214; EC 4.3.3.6): PU629_RS22400 (WP_275282207.1, 294 aa)
  aldehydo-D-ribose 5-phosphate + D-glyceraldehyde 3-phosphate + L-glutamine = pyridoxal 5'-phosphate + L-glutamate + phosphate + 3 H2O + H(+)
- SNZ2, Pyridoxal 5'-phosphate synthase subunit PdxT (glutamine amidotransferase) (COG0311; EC 4.3.3.6): PU629_RS22395 (WP_275282206.1, 192 aa)
  aldehydo-D-ribose 5-phosphate + D-glyceraldehyde 3-phosphate + L-glutamine = pyridoxal 5'-phosphate + L-glutamate + phosphate + 3 H2O + H(+)
Not found in this genome: pdxJ (COG0854), pdxK (COG2240), pdxH (COG0259)
